Inositol phosphate metabolism - Fervidibacillus albus
KEGG pathway faf00562
Organism: Fervidibacillus albus (Prokaryotes > Bacteria > Bacilli > Fervidibacillus)
Genes are placed on KEGG's reference pathway by orthology. The organism may not use every step.
Only part of this genome's gene assignments is listed here.
Class: Metabolism > Carbohydrate metabolism

[Reactions]
- Glycerone phosphate => D-Glyceraldehyde 3-phosphate. D-Glyceraldehyde 3-phosphate <=> Glycerone phosphate (R01015, EC 5.3.1.1). Catalysed by triosephosphate isomerase (TIM): tpiA (OE104_00540).
